Organism: Thiopseudomonas alkaliphila B4199, genome GCF_001267175.1 (Gammaproteobacteria); 5 of 11 orthologous groups of one pathway present.

- SsnA, Cytosine deaminase (COG0402; EC 3.5.4.1): AKN87_RS02180 (WP_053099448.1, 441 aa)
  cytosine + H2O + H(+) = uracil + NH4(+)
- Upp, Uracil phosphoribosyltransferase (COG0035; EC 2.4.2.9): AKN87_RS05725 (WP_053102765.1, 212 aa)
  UMP + diphosphate = 5-phospho-alpha-D-ribose 1-diphosphate + uracil
- PyrR, Uracil phosphoribosyltransferase (COG2065; EC 2.4.2.9): AKN87_RS09425 (WP_053100880.1, 168 aa)
  UMP + diphosphate = 5-phospho-alpha-D-ribose 1-diphosphate + uracil
- NrdB, Ribonucleotide reductase beta subunit (COG0208; EC 1.17.4.1): AKN87_RS06130 (WP_053100295.1, 366 aa)
  a 2'-deoxyribonucleoside 5'-diphosphate + [thioredoxin]-disulfide + H2O = a ribonucleoside 5'-diphosphate + [thioredoxin]-dithiol
- NrdA, Ribonucleotide reductase alpha subunit (COG0209; EC 1.17.4.1): AKN87_RS06125 (WP_053102813.1, 755 aa)
  a 2'-deoxyribonucleoside 5'-diphosphate + [thioredoxin]-disulfide + H2O = a ribonucleoside 5'-diphosphate + [thioredoxin]-dithiol
Not found in this genome: Cdd (COG0295), Udk (COG0572), DeoA (COG0213), Tdk (COG1435), Udp (COG2820), URH1 (COG1957)

Pathway or system: Pyrimidine salvage.
